Organism: Schrenkiella parvula
Source: MapMan bin assignment (PLAZA 5.0)

Bifunctional dehydrogenase and glyoxylate reductase (2):
Sp1g15760, Sp3g22470

MapMan bin: Amino acid metabolism > degradation > gamma-aminobutyrate (GABA) > gamma-hydroxybutyrate formation
Identifier: 4.2.2.3
Parent bin: Amino acid metabolism > degradation > gamma-aminobutyrate (GABA)
Child terms with annotated genes: Amino acid metabolism > degradation > gamma-aminobutyrate (GABA) > gamma-hydroxybutyrate formation > bifunctional gamma-hydroxybutyrate dehydrogenase and glyoxylate reductase (2)
